# ABC transporters - Knoellia sp. S7-12
KEGG pathway kno02010
Organism: Knoellia sp. S7-12 (Prokaryotes > Bacteria > Actinomycetota > Knoellia)
Derived from the reference map by orthology, which does not show that the pathway is active here.
Only part of this genome's gene assignments is listed here.
Class: Environmental Information Processing > Membrane transport

The ATP-binding cassette (ABC) transporters form one of the largest known protein families, and are widespread in bacteria, archaea, and eukaryotes. They couple ATP hydrolysis to active transport of a wide variety of substrates such as ions, sugars, lipids, sterols, peptides, proteins, and drugs. The structure of a prokaryotic ABC transporter usually consists of three components; typically two integral membrane proteins each having six transmembrane segments, two peripheral proteins that bind and hydrolyze ATP, and a periplasmic (or lipoprotein) substrate-binding protein. Many of the genes for the three components form operons as in fact observed in many bacterial and archaeal genomes. On the other hand, in a typical eukaryotic ABC transporter, the membrane spanning protein and the ATP-binding protein are fused, forming a multi-domain protein with the membrane-spanning domain (MSD) and the nucleotide-binding domain (NBD).

[Interactions and regulation (reference wiring, genes placed by orthology)]
- Orthophosphate is linked to the complex of pstA + pstC + V6K52_16975 [pstS] (relation type not given).
- Molybdate is linked to modA (relation type not given).
- Maltose/Maltodextrin is linked to ugpC (relation type not given).
- Galactose oligosaccharide/Cyclomaltodextrin/Maltodextrin is linked to ugpC (relation type not given).
- Melibiose/Raffinose/Isomaltotriose is linked to ugpC (relation type not given).
- Mannitol/D-Sorbitol is linked to ugpC (relation type not given).
- Sucrose/Maltose/alpha,alpha-Trehalose is linked to ugpC (relation type not given).
- Digalacturonate is linked to V6K52_17700 [aguG] (relation type not given).
- N-Acetyl-D-glucosamine is linked to ngcE (relation type not given).
- Cellobiose is linked to ugpC (relation type not given).
- alpha-1,5-L-Arabinobiose/alpha-1,5-L-Arabinotriose/alpha-1,5-L-Arabinotetraose is linked to ugpC (relation type not given).
- Chitobiose is linked to ugpC (relation type not given).
- Coelichelin/Fe-enterobactin is linked to V6K52_01385 [fepC] (relation type not given).
- D-Glucose/D-Mannose is linked to ugpC (relation type not given).
- Cobalt ion is linked to the complex of cbiQ + V6K52_10245 [cbiM] + V6K52_10250 [cbiN] (relation type not given).
- Nickel is linked to the complex of cbiQ + V6K52_10245 [cbiM] (relation type not given).
- D-Fructose is linked to V6K52_02095 [frcA] (relation type not given).
- sn-Glycerol 3-phosphate is linked to V6K52_01945 [ugpE] (relation type not given).

[Genes]
- V6K52_10245: energy-coupling factor ABC transporter permease [K02007]
- cbiQ (V6K52_10255): cobalt/nickel transport system permease protein [K02008]
- V6K52_10250: PDGLE domain-containing protein [K02009]
- modA (V6K52_15430): molybdate transport system substrate-binding protein [K02020]
- pstC (V6K52_16980): phosphate transport system permease protein [K02037]
- pstA (V6K52_16985): phosphate transport system permease protein [K02038]
- V6K52_16975: PstS family phosphate ABC transporter substrate-binding protein [K02040]
- V6K52_01945: carbohydrate ABC transporter permease [K05815]
- ftsX (V6K52_06810): cell division transport system permease protein [K09811]
- ftsE (V6K52_06805): cell division transport system ATP-binding protein [K09812]
- ugpC (V6K52_16730): multiple sugar transport system ATP-binding protein [K10112; EC 7.5.2.-]
- ngcE (V6K52_00715): N-acetylglucosamine transport system substrate-binding protein [K10200]
- mmsB (V6K52_17815): putative multiple sugar transport system permease protein [K10547]
- mmsA (V6K52_17820): putative multiple sugar transport system ATP-binding protein [K10548; EC 7.5.2.-]
- V6K52_02095: ATP-binding cassette domain-containing protein [K10554]
- cydC (V6K52_01450): ATP-binding cassette, subfamily C, bacterial CydC [K16012]
- V6K52_17700: carbohydrate ABC transporter permease [K17243]
- V6K52_01385: ABC transporter ATP-binding protein [K23188; EC 7.2.2.17, 7.2.2.-]
